One subsystem of Gut microbiome atlas model msp_1948, a genome-scale metabolic model of Faecalicatena orotica (metagenomic species pangenome msp_1948): 7 reactions.
The model file names no subsystems; reactions are grouped by the subsystem or pathway that their identifiers have in BiGG, VMH, KEGG or MetaCyc, so a group may be only a fragment of its pathway.

1. (S)-Malate:NADP+ oxidoreductase(oxaloacetate-decarboxylating), EC 1.1.1.38, 1.1.1.39, 1.1.1.40, 4.1.1.3
   NAD + L-Malate ⇌ NADH + CO2 + Pyruvate  (cytosol)

2. Acetyl-CoA:formate C-acetyltransferase, EC 2.3.1.54
   CoA + Pyruvate → Acetyl-CoA + Formate  (cytosol)

3. (S)-Malate:NADP+ oxidoreductase(oxaloacetate-decarboxylating), EC 1.1.1.38, 1.1.1.39, 1.1.1.40, 4.1.1.3
   NADP + L-Malate ⇌ NADPH + CO2 + Pyruvate  (cytosol)

4. (R)-Lactate:NAD+ oxidoreductase, EC 1.1.1.28
   NADH + Pyruvate + H+ → NAD + D-Lactate  (cytosol)

5. Oxaloacetate carboxy-lyase, EC 4.1.1.3
   Oxaloacetate + H+ → CO2 + Pyruvate  (cytosol)

6. S-(2-Hydroxyacyl)glutathione hydrolase, EC 3.1.2.6
   H2O + (R)-S-Lactoylglutathione → GSH + H+ + D-Lactate  (cytosol)

7. (R)-S-Lactoylglutathione methylglyoxal-lyase (isomerizing), EC 4.4.1.5
   (R)-S-Lactoylglutathione → GSH + 2-Oxopropanal  (cytosol)

Subsystem: Pyruvate metabolism